Tricarboxylic acid cycle in Botryotinia convoluta

Class: Carbohydrate metabolism. Proteins placed by automatic annotation (unreviewed entries).

Sub-pathway: succinate from succinyl-CoA (ligase route)
Step 1 of 1: succinate--CoA ligase (ADP-forming) (EC 6.2.1.5). Genes: BCON_0624g00010 (A0A4Z1HGA2), BCON_0107g00080 (A0A4Z1HZA2)
  succinate + ATP + CoA = succinyl-CoA + ADP + phosphate [RHEA:17661]

Sub-pathway: fumarate from succinate (eukaryal route)
Step 1 of 1: succinate dehydrogenase (EC 1.3.5.1). Genes: BCON_0091g00180 (A0A4Z1I7T7), BCON_0016g00880 (A0A4Z1INT6)
  a quinone + succinate = fumarate + a quinol [RHEA:40523]
